Ubiquinone biosynthesis in Anaerotignum propionicum DSM 1682 X2

Genome GCF_001561955.1 (Clostridia); 1 of 9 orthologous groups present.

- UbiG, 2-polyprenyl-6-hydroxyphenol methylase (COG2227; EC 2.1.1.222): CPRO_RS03525 (WP_066047907.1, 255 aa), CPRO_RS05535 (WP_066048849.1, 276 aa)
  a 3-(all-trans-polyprenyl)benzene-1,2-diol + S-adenosyl-L-methionine = a 2-methoxy-6-(all-trans-polyprenyl)phenol + S-adenosyl-L-homocysteine + H(+)
Not found in this genome: UbiC (COG3161), UbiA (COG0382), UbiD (COG0043), UbiX (COG0163), UbiH (COG0654), AarF (COG0661), COQ7 (COG2941), COQ4 (COG5031)
